L-threonine biosynthesis in Corynebacterium tapiri

Class: Amino-acid biosynthesis. Proteins placed by automatic annotation (unreviewed entries).

Sub-pathway: L-threonine from L-aspartate
Step 1 of 5: aspartate kinase (EC 2.7.2.4). Genes: FHE74_06835 (A0A5C4U386)
  L-aspartate + ATP = 4-phospho-L-aspartate + ADP [RHEA:23776]
Step 2 of 5: aspartate-semialdehyde dehydrogenase (EC 1.2.1.11). Genes: asd (FHE74_06830, A0A5C4U3N7)
  L-aspartate 4-semialdehyde + phosphate + NADP(+) = 4-phospho-L-aspartate + NADPH + H(+) [RHEA:24284]
Step 3 of 5: homoserine dehydrogenase (EC 1.1.1.3). Genes: FHE74_01350 (A0A5C4U754)
  L-homoserine + NAD(+) = L-aspartate 4-semialdehyde + NADH + H(+) [RHEA:15757]
  L-homoserine + NADP(+) = L-aspartate 4-semialdehyde + NADPH + H(+) [RHEA:15761]
Step 4 of 5: homoserine kinase (EC 2.7.1.39). Genes: thrB (FHE74_01355, A0A5C4U5Q1)
  L-homoserine + ATP = O-phospho-L-homoserine + ADP + H(+) [RHEA:13985]
